Pyrimidine degradation in Natronoglycomyces albus DSM 106290

Genome GCF_016925535.1 (Actinomycetota); 4 of 7 orthologous groups present.

- SsuD, Pyrimidine monooxygenase RutA (COG2141; EC 1.14.99.46): JQS30_RS06085 (WP_213172478.1, 320 aa), JQS30_RS09745 (WP_213170097.1, 305 aa)
- PncA, Ureidoacrylate amidohydrolase (COG1335; EC 3.5.1.110): JQS30_RS02895 (WP_213171900.1, 192 aa)
- RidA, Enamine deaminase RidA (COG0251; EC 3.5.99.10): JQS30_RS01195 (WP_213171589.1, 160 aa), JQS30_RS09515 (WP_213170054.1, 135 aa), JQS30_RS10530 (WP_213170237.1, 131 aa), JQS30_RS12670 (WP_213170614.1, 131 aa)
- NfnB, Malonic semialdehyde reductase (COG0778; EC 1.1.1.298): JQS30_RS08255 (WP_213172869.1, 313 aa), JQS30_RS09635 (WP_213170076.1, 474 aa), JQS30_RS13840 (WP_213170831.1, 190 aa)
Not found in this genome: YdfG (COG4221), RutF (COG1853), UraA (COG2233)
